Organism: Anopheles quadriannulatus. Proteins placed by automatic annotation (unreviewed entries).

Member: glycine hydroxymethyltransferase (EC 2.1.2.1). Genes: AQUA004825 (A0A182X4U7)
  (6R)-5,10-methylene-5,6,7,8-tetrahydrofolate + glycine + H2O = (6S)-5,6,7,8-tetrahydrofolate + L-serine [RHEA:15481]
Member: methenyltetrahydrofolate cyclohydrolase (EC 3.5.4.9); formate--tetrahydrofolate ligase (EC 6.3.4.3). Genes: AQUA009368 (A0A182XHP1)
  (6R)-5,10-methenyltetrahydrofolate + H2O = (6R)-10-formyltetrahydrofolate + H(+) [RHEA:23700]
  (6S)-5,6,7,8-tetrahydrofolate + formate + ATP = (6R)-10-formyltetrahydrofolate + ADP + phosphate [RHEA:20221]
Other members. Genes: AQUA004439 (A0A182X3R2)

Pathway: tetrahydrofolate interconversion (one-carbon metabolism) in Anopheles quadriannulatus.
